EMBL GEMs Marinimicrobium agarilyticum DSM 16975: Transport, Outer Membrane Porin
Organism: Marinimicrobium agarilyticum DSM 16975
71 reactions and 6 genes.
The model file names no subsystems; reactions are grouped by the subsystem or pathway that their identifiers have in BiGG, VMH, KEGG or MetaCyc, so a group may be only a fragment of its pathway.

1. D Glycerate 2 phosphate transport via diffusion extracellular to periplasm (2PGtex)
   D-Glycerate 2-phosphate [extracellular space] <=> D-Glycerate 2-phosphate [periplasm]
   Genes: WP_027328409.1

2. 3 hydroxyphenylacetic acid transport via diffusion extracellular to periplasm (3hoxpactex)
   3 Hydroxyphenylacetic acid [extracellular space] <=> 3 Hydroxyphenylacetic acid [periplasm]
   Genes: WP_027328409.1 or WP_027330142.1

3. LalaDgluMdap (tripeptide) transport via diffusion (extracellular to periplasm) (3PEPTtex)
   L-alanine-D-glutamate-meso-2,6-diaminoheptanedioate [extracellular space] <=> L-alanine-D-glutamate-meso-2,6-diaminoheptanedioate [periplasm]

4. 3 Phospho D glycerate transport via diffusion extracellular to periplasm (3PGtex)
   3-Phospho-D-glycerate [extracellular space] <=> 3-Phospho-D-glycerate [periplasm]
   Genes: WP_027328409.1

5. Cisaconitat transport via diffusion extracellular to periplasm (ACONCtex)
   Cis-Aconitate [extracellular space] <=> Cis-Aconitate [periplasm]
   Genes: WP_027328409.1

6. Acetate transport via diffusion (extracellular to periplasm) (ACtex)
   Acetate [extracellular space] <=> Acetate [periplasm]
   Genes: WP_027329335.1 or WP_027329640.1

7. Arsenite transport via diffusion (extracellular to periplasm) (ASO3tex)
   Arsenite [extracellular space] <=> Arsenite [periplasm]

8. L-aspartate transport via diffusion (extracellular to periplasm) (ASPtex)
   L-Aspartate [extracellular space] <=> L-Aspartate [periplasm]

9. Butyrate transport via diffusion (extracellular to periplasm) (BUTtex)
   Butyrate (n-C4:0) [extracellular space] <=> Butyrate (n-C4:0) [periplasm]
   Genes: WP_027329335.1 or WP_027329640.1

10. Calcium (Ca+2) transport via diffusion (extracellular to periplasm) (CA2tex), EC 3.6.3.8
   Calcium [extracellular space] <=> Calcium [periplasm]
   Genes: WP_027329335.1 or WP_027329640.1

11. Cadmium (Cd+2) transport via diffusion (extracellular to periplasm) (CD2tex)
   Cadmium [extracellular space] <=> Cadmium [periplasm]
   Genes: WP_027329335.1 or WP_027329640.1

12. Choline transport via diffusion (extracellular to periplasm) (CHLtex)
   Choline [extracellular space] <=> Choline [periplasm]

13. Cellobiose transport transport via diffusion extracellular to periplasm (CLBtex)
   Cellobiose [extracellular space] <=> Cellobiose [periplasm]
   Genes: WP_027328409.1 or WP_027330142.1

14. Cellobiose transport via permease (CLBtpp)
   Cellobiose [periplasm] => Cellobiose [cytosol]

15. Chloride (Cl-1) transport via diffusion (extracellular to periplasm) (CLtex)
   Chloride [extracellular space] <=> Chloride [periplasm]
   Genes: WP_027329335.1 or WP_027329640.1

16. CO2 transport via diffusion (extracellular to periplasm) (CO2tex)
   CO2 [extracellular space] <=> CO2 [periplasm]
   Genes: WP_027329335.1 or WP_027329640.1

17. Cobalt (Co+2) transport via diffusion (extracellular to periplasm) (COBALT2tex)
   Co2+ [extracellular space] <=> Co2+ [periplasm]
   Genes: WP_027329335.1 or WP_027329640.1

18. Copper (Cu+2) transport via diffusion (extracellular to periplasm) (CU2tex)
   Cu2+ [extracellular space] <=> Cu2+ [periplasm]
   Genes: WP_027329335.1 or WP_027329640.1

19. D-arabinose transport via diffusion (extracellular to periplasm) (DARBtex)
   D Arabinose [extracellular space] <=> D Arabinose [periplasm]
   Genes: WP_027328409.1 or WP_027330142.1

20. Decanoate transport via diffusion (extracellular to periplasm) (DCAtex)
   Decanoate (n-C10:0) [extracellular space] <=> Decanoate (n-C10:0) [periplasm]

21. Deoxyribose transport via diffusion extracellular to periplasm (DRIBtex)
   Deoxyribose [extracellular space] <=> Deoxyribose [periplasm]
   Genes: WP_027328409.1

22. Ethanol transport via diffusion (extracellular to periplasm) (ETOHtex)
   Ethanol [extracellular space] <=> Ethanol [periplasm]
   Genes: WP_027329335.1 or WP_027329640.1

23. Formaldehyde transport via diffusion (extracellular to periplasm) (FALDtex)
   Formaldehyde [extracellular space] <=> Formaldehyde [periplasm]

24. Iron (II) transport via diffusion (extracellular to periplasm) (FE2tex)
   Fe2+ [extracellular space] <=> Fe2+ [periplasm]
   Genes: WP_027329335.1 or WP_027329640.1

25. Formamide transport via diffusion extracellular to periplasm (FOAMtex)
   Formamide [extracellular space] <=> Formamide [periplasm]
   Genes: WP_027328409.1

26. Formate transport via diffusion (extracellular to periplasm) (FORtex)
   Formate [extracellular space] <=> Formate [periplasm]
   Genes: WP_027329335.1 or WP_027329640.1

27. L-fucose transport via diffusion (extracellular to periplasm) (FUCtex)
   L-Fucose [extracellular space] <=> L-Fucose [periplasm]

28. Glycero-3-phosphoethanolamine transport via diffusion (extracellular to periplasm) (G3PEtex)
   Sn-Glycero-3-phosphoethanolamine [extracellular space] <=> Sn-Glycero-3-phosphoethanolamine [periplasm]

29. D-galactonate transport via diffusion (extracellular to periplasm) (GALCTNtex)
   D-Galactonate [extracellular space] <=> D-Galactonate [periplasm]

30. D-galactose transport via diffusion (extracellular to periplasm) (GALtex)
   D-Galactose [extracellular space] <=> D-Galactose [periplasm]

31. D-galacturonate transport via diffusion (extracellular to periplasm) (GALURtex)
   D-Galacturonate [extracellular space] <=> D-Galacturonate [periplasm]
   Genes: WP_027329335.1 or WP_027329640.1

32. Glucose transport via diffusion (extracellular to periplasm) (GLCtex)
   D-Glucose [extracellular space] <=> D-Glucose [periplasm]

33. D-glucuronat transport via diffusion (extracellular to periplasm) (GLCURtex)
   D-Glucuronate [extracellular space] <=> D-Glucuronate [periplasm]
   Genes: WP_027329335.1 or WP_027329640.1

34. Glycerol transport via diffusion (extracellular to periplasm) (GLYCtex)
   Glycerol [extracellular space] <=> Glycerol [periplasm]
   Genes: WP_027329335.1 or WP_027329640.1

35. H2O transport via diffusion (extracellular to periplasm) (H2Otex)
   H2O [extracellular space] <=> H2O [periplasm]
   Genes: WP_027329335.1 or WP_027329507.1 or WP_027329640.1 or WP_027330503.1 (can also be spontaneous)

36. Hydrogen transport via diffusion (extracellular to periplasm) (H2tex)
   H2 [extracellular space] <=> H2 [periplasm]
   Genes: WP_027329335.1 or WP_027329640.1

37. Proton transport via diffusion (extracellular to periplasm) (Htex)
   H+ [extracellular space] <=> H+ [periplasm]
   Genes: WP_027329335.1 or WP_027329640.1

38. Hexanoate transport via diffusion (extracellular to periplasm) (HXAtex)
   Hexanoate (n-C6:0) [extracellular space] <=> Hexanoate (n-C6:0) [periplasm]

39. Hypoxanthine transport via diffusion (extracellular to periplasm) (HYXNtex)
   Hypoxanthine [extracellular space] <=> Hypoxanthine [periplasm]
   Genes: WP_027329335.1 or WP_027329640.1

40. Citrate transport via diffusion extracellular to periplasm (ICITtex)
   Isocitrate [extracellular space] <=> Isocitrate [periplasm]
   Genes: WP_027328409.1

41. L-isoleucine transport via diffusion (extracellular to periplasm) (ILEtex)
   L-Isoleucine [extracellular space] <=> L-Isoleucine [periplasm]
   Genes: WP_027329335.1 or WP_027329640.1

42. Inositol transport via diffusion (extracellular to periplasm) (INSTtex)
   Myo-Inositol [extracellular space] <=> Myo-Inositol [periplasm]

43. Potassium transport via diffusion (extracellular to periplasm) (Ktex)
   Potassium [extracellular space] <=> Potassium [periplasm]
   Genes: WP_027329335.1 or WP_027329640.1

44. L-leucine transport via diffusion (extracellular to periplasm) (LEUtex)
   L-Leucine [extracellular space] <=> L-Leucine [periplasm]
   Genes: WP_027329335.1 or WP_027329640.1

45. Melibiose transport via diffusion (extracellular to periplasm) (MELIBtex)
   Melibiose [extracellular space] <=> Melibiose [periplasm]

46. Magnesium (Mg+2) transport via diffusion (extracellular to periplasm) (MG2tex)
   Magnesium [extracellular space] <=> Magnesium [periplasm]
   Genes: WP_027329335.1 or WP_027329640.1

47. Manganese (Mn+2) transport via diffusion (extracellular to periplasm) (MNtex)
   Mn2+ [extracellular space] <=> Mn2+ [periplasm]
   Genes: WP_027329335.1 or WP_027329640.1

48. Molybdate transport via diffusion (extracellular to periplasm) (MOBDtex)
   Molybdate [extracellular space] <=> Molybdate [periplasm]
   Genes: WP_027329335.1 or WP_027329640.1

49. Nitrious oxide transport via diffusion (extracellular to periplasm) (N2Otex)
   Nitrous oxide [extracellular space] <=> Nitrous oxide [periplasm]

50. Sodium transport via diffusion (extracellular to periplasm) (NAtex)
   Sodium [extracellular space] <=> Sodium [periplasm]
   Genes: WP_027329335.1 or WP_027329640.1

51. Ammonia transport via diffusion (extracellular to periplasm) (NH4tex)
   Ammonium [extracellular space] <=> Ammonium [periplasm]
   Genes: WP_027329335.1 or WP_027329640.1 (can also be spontaneous)

52. Nickel transport via diffusion (extracellular to periplasm) (NI2tex)
   Nickel [extracellular space] <=> Nickel [periplasm]
   Genes: WP_027329335.1 or WP_027329640.1

53. Nitrite transport via diffusion (extracellular to periplasm) (NO2tex)
   Nitrite [extracellular space] <=> Nitrite [periplasm]
   Genes: WP_027329335.1 or WP_027329640.1

54. Nitrate transport via diffusion (extracellular to periplasm) (NO3tex)
   Nitrate [extracellular space] <=> Nitrate [periplasm]
   Genes: WP_027329335.1 or WP_027329640.1

55. Oxaloacetate transport via diffusion extracellular to periplasm (OAAtex), EC 5.3.2.2
   Oxaloacetate [extracellular space] <=> Oxaloacetate [periplasm]
   Genes: WP_027328409.1

56. Octanoate transport via diffusion (extracellular to periplasm) (OCTAtex)
   Octanoate (n-C8:0) [extracellular space] <=> Octanoate (n-C8:0) [periplasm]

57. Phosphate transport via diffusion (extracellular to periplasm) (PItex)
   Phosphate [extracellular space] <=> Phosphate [periplasm]
   Genes: WP_027329335.1 or WP_027329640.1

58. Propionate transport via diffusion (PPAtex)
   Propionate (n-C3:0) [extracellular space] <=> Propionate (n-C3:0) [periplasm]
   Genes: WP_027329335.1 or WP_027329640.1

59. L-Prolinylglycine transport via diffusion (extracellular to periplasm) (PROGLYtex)
   L-Prolinylglycine [extracellular space] <=> L-Prolinylglycine [periplasm]

60. Putrescine transport via diffusion (extracellular to periplasm) (PTRCtex)
   Putrescine [extracellular space] <=> Putrescine [periplasm]

61. Pyruvate transport via diffusion (extracellular to periplasm) (PYRtex)
   Pyruvate [extracellular space] <=> Pyruvate [periplasm]
   Genes: WP_027329335.1 or WP_027329640.1

62. Raffinose transport transport via diffusion extracellular to periplasm (RAFFtex)
   Raffinose [extracellular space] <=> Raffinose [periplasm]
   Genes: WP_027328409.1 or WP_027330142.1

63. Ribose transport via diffusion (extracellular to periplasm) (RIBtex)
   D-Ribose [extracellular space] <=> D-Ribose [periplasm]

64. Sulfate transport via diffusion (extracellular to periplasm) (SO4tex)
   Sulfate [extracellular space] <=> Sulfate [periplasm]
   Genes: WP_027329335.1 or WP_027329640.1

65. Taurine transport via diffusion (extracellular to periplasm) (TAURtex)
   Taurine [extracellular space] <=> Taurine [periplasm]
   Genes: WP_027329335.1 or WP_027329640.1

66. Tetrathionate transport via diffusion extracellular to periplasm (TETtex)
   Tetrathionate [extracellular space] <=> Tetrathionate [periplasm]
   Genes: WP_027328409.1

67. Thiosulfate transport via diffusion (extracellular to periplasm) (TSULtex)
   Thiosulfate [extracellular space] <=> Thiosulfate [periplasm]
   Genes: WP_027329335.1 or WP_027329640.1

68. L-valine transport via diffusion (extracellular to periplasm) (VALtex)
   L-Valine [extracellular space] <=> L-Valine [periplasm]
   Genes: WP_027329335.1 or WP_027329640.1

69. D-xylose transport via diffusion (extracellular to periplasm) (XYLtex)
   D-Xylose [extracellular space] <=> D-Xylose [periplasm]

70. L-xylulose transport via diffusion (extracellular to periplasm) (XYLUtex)
   L-Xylulose [extracellular space] <=> L-Xylulose [periplasm]

71. Zinc (Zn+2) transport via diffusion (extracellular to periplasm) (Zn2tex)
   Zinc [extracellular space] <=> Zinc [periplasm]
   Genes: WP_027329335.1 or WP_027329640.1